Organism: Cedecea neteri. Proteins placed by automatic annotation (unreviewed entries).

Other members. Genes: purR (JT31_03325, A0A089PUI4)

Pathway: purine nucleotide biosynthesis (purine metabolism) in Cedecea neteri.
